Organism: Solanum lycopersicum
Source: TomatoCyc table of 20230103 (computationally predicted pathway/genome database)

Reactions in order:
1. L-phenylalanine <=> trans-cinnamate + ammonium (EC 4.3.1.25, 4.3.1.24)
   enzyme: phenylalanine ammonia-lyase, encoded by Solyc00g500095.1, Solyc00g500353.1, Solyc03g042560.3, Solyc03g071870.1, Solyc03g078280.3, Solyc05g056170.3, Solyc09g007890.1, Solyc09g007900.5, Solyc09g007920.4, Solyc10g011920.3, Solyc10g011925.2, Solyc10g011930.1, Solyc10g086180.2
2. H+ + trans-cinnamate + dioxygen + NADPH => H2O + NADP+ + 4-coumarate (EC 1.14.13.11)
   enzyme: cinnamate 4-hydroxylase, encoded by Solyc05g047530.3, Solyc06g150137.1
3. H+ + 4-coumarate + NADPH + dioxygen => trans-caffeate + H2O + NADP+ (EC 1.14.14.96)
   enzyme: 4-coumarte,NADPH:oxygen oxidoreductase (3-hydroxylating), encoded by Solyc12g056810.2
4. S-adenosyl-L-methionine + trans-caffeate => H+ + ferulate + S-adenosyl-L-homocysteine (EC 2.1.1.68)
   enzyme: caffeate O-methyltransferase, encoded by Solyc03g032220.3, Solyc03g080180.5, Solyc04g063210.3, Solyc05g025950.1, Solyc05g025990.1, Solyc05g026000.1, Solyc05g026330.3, Solyc05g026350.2, Solyc05g041260.1, Solyc05g041270.1, Solyc05g041300.3, Solyc05g041310.1, Solyc05g041320.2, Solyc05g041610.3, Solyc05g041620.3, Solyc05g041640.3, Solyc05g041650.1, Solyc05g041660.1, Solyc05g041670.3, Solyc05g041690.3, Solyc05g041940.1, Solyc05g041950.1, Solyc05g161490.1, Solyc05g161510.1, Solyc06g060215.1, Solyc10g005060.4
5. ferulate + ATP + coenzyme A => feruloyl-CoA + AMP + diphosphate (EC 6.2.1.34)
   no enzyme is linked to this step in the database
6. trans-caffeate + coenzyme A + ATP => (E)-caffeoyl-CoA + AMP + diphosphate (EC 6.2.1.12)
   no enzyme is linked to this step in the database
   follows step 3
7. S-adenosyl-L-methionine + (E)-caffeoyl-CoA => H+ + feruloyl-CoA + S-adenosyl-L-homocysteine (EC 2.1.1.104)
   enzyme: caffeoyl-CoA O-methyltransferase, encoded by Solyc02g093230.4, Solyc02g093240.3, Solyc02g093250.3, Solyc02g093270.5, Solyc03g032220.3, Solyc04g063210.3, Solyc05g025950.1, Solyc05g025990.1, Solyc05g026000.1, Solyc05g026040.1, Solyc05g026330.3, Solyc05g026350.2, Solyc05g041260.1, Solyc05g041270.1, Solyc05g041300.3, Solyc05g041310.1, Solyc05g041320.2, Solyc05g041610.3, Solyc05g041620.3, Solyc05g041640.3, Solyc05g041650.1, Solyc05g041660.1, Solyc05g041670.3, Solyc05g041690.3, Solyc05g041940.1, Solyc05g041950.1, Solyc05g161490.1, Solyc05g161510.1, Solyc08g006830.3, Solyc10g050160.2
8. feruloyl-CoA + tyramine => H+ + N-feruloyltyramine + coenzyme A (EC 2.3.1.110)
   enzyme: feruloyl-CoA:tyramine N-(hydroxycinnamoyl)transferase, encoded by Solyc08g006730.1, Solyc08g068690.1, Solyc08g068700.1, Solyc08g068710.1, Solyc08g068720.1, Solyc08g068730.1, Solyc08g068770.3, Solyc08g068780.3, Solyc08g068790.3
   follows step 5
9. oleoyl-CoA + H2O => H+ + oleate + coenzyme A (EC 3.1.2.2)
   enzyme: palmitoyl-CoA hydrolase, encoded by Solyc12g019490.2, Solyc09g042750.3, Solyc09g005390.3, Solyc06g076690.4, Solyc06g076680.5, Solyc01g094550.3, Solyc01g094530.4, Solyc01g091570.3, Solyc01g091560.2, Solyc01g091550.3
10. oleate + dioxygen + a reduced [NADPH-hemoprotein reductase] => 18-hydroxyoleate + an oxidized [NADPH-hemoprotein reductase] + H2O (EC 1.14.14.80)
   enzyme: long-chain fatty acid omega-monooxygenase, encoded by Solyc10g083400.1, Solyc09g009707.1, Solyc09g009703.1, Solyc08g081220.1, Solyc06g076800.3, Solyc06g074420.1, Solyc01g094750.5, Solyc01g044551.1, Solyc01g010900.3
11. 18-hydroxyoleate + NADP+ => 18-oxo-oleate + NADPH + H+ (EC 1.1.1)
   enzyme: 18-hydroxyoleate dehydrogenase, encoded by Solyc03g121600.4, Solyc06g035580.3, Solyc06g062600.3
12. 18-oxo-oleate + NADP+ + H2O => α,ω-9Z-octadecenedioate + NADPH + 2 H+ (EC 1.2.1)
   no enzyme is linked to this step in the database
13. α,ω-9Z-octadecenedioate + coenzyme A + ATP <=> ω-carboxy-(9Z)-octadec-9-enoyl-CoA + diphosphate + AMP (EC 6.2.1.3)
   no enzyme is linked to this step in the database
14. docosanoyl-CoA + NADPH + dioxygen + H+ => 22-hydroxy-docosanoyl-CoA + NADP+ + H2O (EC 1.14.13)
   no enzyme is linked to this step in the database
15. 22-hydroxy-docosanoyl-CoA + NADP+ => 22-oxo-docosanoyl-CoA + NADPH + H+ (EC 1.1.1)
   no enzyme is linked to this step in the database
16. 22-oxo-docosanoyl-CoA + NADP+ + H2O => 22-carboxy-docosanoyl-CoA + NADPH + 2 H+ (EC 1.2.1)
   no enzyme is linked to this step in the database
17. 22-carboxy-docosanoyl-CoA + sn-glycerol 3-phosphate <=> coenzyme A + 2-C22:0-DCA-LPA (EC 2.3.1.198)
   enzyme: glycerol-3-phosphate 2-O-acyltransferase, encoded by Solyc10g084900.1, Solyc09g014350.3, Solyc05g053030.1, Solyc04g011600.5, Solyc04g005840.1, Solyc02g087500.3, Solyc01g094700.5
18. palmitoyl-CoA + H2O => H+ + palmitate + coenzyme A (EC 3.1.2.2)
   enzyme: palmitoyl-CoA thioesterase, encoded by Solyc06g064640.3, Solyc12g019490.2, Solyc09g042750.3, Solyc01g094550.3, Solyc01g094530.4
   enzyme: palmitoyl-CoA hydrolase, encoded by Solyc09g005390.3, Solyc06g076690.4, Solyc06g076680.5, Solyc01g091570.3, Solyc01g091560.2, Solyc01g091550.3
19. palmitate + dioxygen + a reduced [NADPH-hemoprotein reductase] => 16-hydroxypalmitate + an oxidized [NADPH-hemoprotein reductase] + H2O (EC 1.14.14.80)
   enzyme: long-chain fatty acid omega-monooxygenase, encoded by Solyc10g083400.1, Solyc09g009707.1, Solyc09g009703.1, Solyc08g081220.1, Solyc06g076800.3, Solyc06g074420.1, Solyc01g094750.5, Solyc01g044551.1, Solyc01g010900.3
20. 16-hydroxypalmitate + coenzyme A + ATP => 16-hydroxypalmitoyl-CoA + diphosphate + AMP (EC 6.2.1.3)
   enzyme: long-chain-fatty-acid--CoA ligase, encoded by Solyc12g009040.3, Solyc11g018580.2, Solyc09g075790.3, Solyc09g075770.3, Solyc08g082280.4, Solyc08g008310.3, Solyc07g054475.1, Solyc07g045290.3, Solyc05g041520.1, Solyc03g078320.1, Solyc03g078310.1, Solyc02g088710.4, Solyc01g109180.4, Solyc01g104210.3, Solyc01g099100.4, Solyc01g095750.3, Solyc01g079240.3

Genes (105): Solyc00g500095, Solyc00g500353, Solyc03g042560, Solyc03g071870, Solyc03g078280, PAL2, Solyc09g007890, Solyc09g007900, PAL3, Solyc10g011920, Solyc10g011925, Solyc10g011930, Solyc10g086180, Solyc05g047530, Solyc06g150137, Solyc12g056810, Solyc03g032220, Solyc03g080180, Solyc04g063210, Solyc05g025950, Solyc05g025990, Solyc05g026000, Solyc05g026330, Solyc05g026350, Solyc05g041260, Solyc05g041270, Solyc05g041300, Solyc05g041310, Solyc05g041320, Solyc05g041610, Solyc05g041620, Solyc05g041640, Solyc05g041650, Solyc05g041660, Solyc05g041670, Solyc05g041690, Solyc05g041940, Solyc05g041950, Solyc05g161490, Solyc05g161510, Solyc06g060215, CTOMT1, Solyc02g093230, Solyc02g093240, Solyc02g093250, Solyc02g093270, Solyc05g026040, Solyc08g006830, Solyc10g050160, Solyc08g006730, Solyc08g068690, THT7-1, Solyc08g068710, Solyc08g068720, THT1-3, THT1-4, THT7-8, Solyc08g068790, Solyc12g019490, Solyc09g042750, Solyc09g005390, Solyc06g076690, Solyc06g076680, Solyc01g094550, Solyc01g094530, Solyc01g091570, Solyc01g091560, Solyc01g091550, Solyc10g083400, Solyc09g009707, Solyc09g009703, Solyc08g081220, Solyc06g076800, Solyc06g074420, Solyc01g094750, Solyc01g044551, Solyc01g010900, Solyc03g121600, Solyc06g035580, Solyc06g062600, Solyc10g084900, GPAT6, Solyc05g053030, Solyc04g011600, Solyc04g005840, Solyc02g087500, Solyc01g094700, Solyc06g064640, Solyc12g009040, Solyc11g018580, Solyc09g075790, Solyc09g075770, Solyc08g082280, Solyc08g008310, Solyc07g054475, Solyc07g045290, Solyc05g041520, Solyc03g078320, Solyc03g078310, Solyc02g088710, Solyc01g109180, Solyc01g104210, Solyc01g099100, Solyc01g095750, Solyc01g079240

This is the pathway suberin monomers biosynthesis

Identifier: PWY-1121
Pathway class: Metabolic Clusters; Plant Cell Structures
Linked pathways: docosanoyl-CoA -> very long chain fatty acid biosynthesis II; palmitoyl-CoA -> palmitate biosynthesis II (type II fatty acid synthase); oleoyl-CoA -> oleate biosynthesis I (plants); L-phenylalanine -> L-phenylalanine biosynthesis II
Evidence in the reference record: experimental
References: PMID 19525321

Summary (from the reference record of this pathway):
Suberin is a polymeric plant cell wall constituent mainly found in the epidermal tissues of underground plant parts. Suberin consists of two domains, a polyaromatic and a polyaliphatic domain. The polyaromatics are predominately located within the primary cell wall, and the polyaliphatics are located between the primary cell wall and the plasmalemma. The two domains are supposed to be cross-linked. The exact qualitative and quantitative composition of suberin monomers varies in different species. The major monomers found in the potato tuber polyaliphatics are ω-hydroxyacids (mainly 18-hydroxyoleate) and α,ω-diacids (mainly octadecenedioate). The monomers of the polyaromatics are hydroxycinnamic acids and derivatives. N-feruloyltyramine is a major aromatic monomer found in suberized potato tubers. In addition to the aromatics and aliphatics components, glycerol has been reported a major suberin component in potato. The role of glycerol is proposed to interlink aliphatic monomers, and possibly also to link polyaliphatics to polyaromatics, during suberin polymer assembly. The polymerization step of aromatic monomers has been shown to involve a peroxidase reaction. Note that the biosynthesis of suberin aliphatic monomers shares the same upstream reactions with cutin biosynthesis, and the biosynthesis of aromatics shares the same upstream reactions with lignin biosynthesis. Although both suberin and cutin contain aliphatic monomers, suberin differs from cutin by the chain length of aliphatic monomers, which can range from C16 to C32. The pathway depicted here represents the biosynthesis of the major suberin monomers, namely 18-hydroxyoleate, octadecenedioate, and N-feruloyltyramine, characterized in potato, as well as very long chain aliphatic monomers found in many plants.
